Organism: Spirodela polyrhiza
Source: MapMan bin assignment (PLAZA 5.0)

Genes assigned to this bin (1):
- Spipo12G0008100

MapMan bin: Phytohormone action > cytokinin > biosynthesis > adenylate isopentenyltransferase
Identifier: 11.4.1.1
Parent bin: Phytohormone action > cytokinin > biosynthesis
